CDP-diacylglycerol biosynthesis in Rhizobium pisi

Class: Phospholipid metabolism. Proteins placed by automatic annotation (unreviewed entries).

Sub-pathway: CDP-diacylglycerol from sn-glycerol 3-phosphate
Step 3 of 3: phosphatidate cytidylyltransferase (EC 2.7.7.41). Genes: FHS26_001733 (A0A427N275)
  a 1,2-diacyl-sn-glycero-3-phosphate + CTP + H(+) = a CDP-1,2-diacyl-sn-glycerol + diphosphate [RHEA:16229]
